Organism: Bifidobacterium ruminantium. Proteins placed by automatic annotation (unreviewed entries).

Member: glycerol-3-phosphate dehydrogenase [NAD(P)(+)] (EC 1.1.1.94); glycerol-3-phosphate dehydrogenase (NAD(+)) (EC 1.1.1.8). Genes: gpsA (BRUM_0577, A0A087CVZ0)
  sn-glycerol 3-phosphate + NAD(+) = dihydroxyacetone phosphate + NADH + H(+) [RHEA:11092]
  sn-glycerol 3-phosphate + NADP(+) = dihydroxyacetone phosphate + NADPH + H(+) [RHEA:11096]

Pathway: glycerophospholipid metabolism (membrane lipid metabolism) in Bifidobacterium ruminantium.
